Galactose metabolism in Thomasclavelia spiroformis DSM 1552

Class: Carbohydrate metabolism. Proteins placed by automatic annotation (unreviewed entries).

Member: UDP-glucose 4-epimerase (EC 5.1.3.2). Genes: galE (CLOSPI_00301, B1BZD5)
  UDP-alpha-D-glucose = UDP-alpha-D-galactose [RHEA:22168]
